Organism: Heliornis fulica. Proteins placed by automatic annotation (unreviewed entries).

Member: hyaluronan synthase (EC 2.4.1.212). Genes: Has2 (HELFUL_R05439, A0A7L2AFU1)
  [hyaluronan](n) + UDP-N-acetyl-alpha-D-glucosamine = N-acetyl-beta-D-glucosaminyl-(1->4)-[hyaluronan](n) + UDP + H(+) [RHEA:20465]
  N-acetyl-beta-D-glucosaminyl-(1->4)-[hyaluronan](n) + UDP-alpha-D-glucuronate = [hyaluronan](n+1) + UDP + H(+) [RHEA:12528]

Pathway: hyaluronan biosynthesis (glycan biosynthesis) in Heliornis fulica.
